Pathway: Phosphonate and phosphinate metabolism - Sclerotinia sclerotiorum
KEGG pathway ssl00440
Organism: Sclerotinia sclerotiorum (Eukaryotes > Fungi > Ascomycetes > Leotiomycetes)
Derived from the reference map by orthology, which does not show that the pathway is active here.
Class: Metabolism > Metabolism of other amino acids

Natural products containing carbon-phosphorous bonds, so-called C-P compounds, are derivatives of phosphonate and phosphinate with substitution of alkyl group for hydrogen of phosphorus-hydrogen bonds. C-P compounds have been found in many organisms, but only protists and bacteria, mostly Actinobacteria, have biosynthetic capacity. A common reaction in the biosynthetic pathway is C-P bond forming reaction from phosphoenolpyruvate (PEP) to phosphonopyruvate (PnPy) catalyzed by PEP phosphomutase. 2-Aminoethylphosphonate (AEP) is the most abundant C-P compound in the natural world. AEP derivatives include phosphonoprotein, phosphonoglycan, and phosphonolipid. Other known C-P compounds are bioactive substances used in medicine (antibiotics) and agriculture (herbicide) such as fosfomycin, FR-33289, rhizocticin, and bialaphos.

[Reactions]
2-Aminoethylphosphonate => CMP-2-aminoethylphosphonate. CTP + 2-Aminoethylphosphonate <=> Diphosphate + CMP-2-aminoethylphosphonate (R04247, EC 2.7.7.14). Catalysed by ethanolamine-phosphate cytidylyltransferase: SS1G_10548.
CMP-2-aminoethylphosphonate => Diacylglyceryl-2-aminoethylphosphonate. CMP-2-aminoethylphosphonate + 1,2-Diacyl-sn-glycerol <=> CMP + Diacylglyceryl-2-aminoethylphosphonate (R04920, EC 2.7.8.1). Catalysed by ethanolaminephosphotransferase: SS1G_02554.
N-Trimethyl-2-aminoethylphosphonate => CMP-N-trimethyl-2-aminoethylphosphonate. CTP + N-Trimethyl-2-aminoethylphosphonate <=> Diphosphate + CMP-N-trimethyl-2-aminoethylphosphonate (R02590, EC 2.7.7.15). Catalysed by choline-phosphate cytidylyltransferase: SS1G_08166.

[Compounds on the reference map, across all species]
Pyruvate; Acetate; Glycine; Formate; Phosphoenolpyruvate; Acetaldehyde; D-Ribose 5-phosphate; D-Ribose 1,5-bisphosphate; Methane; 3-Phosphonopyruvate; Phosphonoacetaldehyde; 2-Aminoethylphosphonate; L-Phosphinothricin; 2-Amino-3-phosphonopropanoate; CMP-2-aminoethylphosphonate; CMP-N-trimethyl-2-aminoethylphosphonate; Diacylglyceryl-2-aminoethylphosphonate; Diacylglyceryl-N-trimethyl-2-aminoethylphosphonate; Lipophosphonoglycan; (2-Amino-1-hydroxyethyl)phosphonate; N-Monomethyl-2-aminoethylphosphonate; N-Dimethyl-2-aminoethylphosphonate; Ceramide 2-aminoethylphosphonate; Phosphonoacetate; Ciliatocholate; 1-Carboxyvinyl carboxyphosphonate; 3-(Hydrohydroxyphosphoryl)pyruvate; 2-Hydroxyethylphosphonate; Hydroxymethylphosphonate; Phosphonoformate; Bialaphos; N-Trimethyl-2-aminoethylphosphonate; Rhizocticin B; 2-Oxo-4-phosphonobutanoate; FR 900098; Formylphosphonate; Rhizocticin A; Phosphonoformyl-CMP; 2-Phosphinomethylmalate; Deamino-alpha-keto-demethylphosphinothricin; N-Acetyldemethylphosphinothricin; N-Acetyldemethylphosphinothricin tripeptide; N-Acetylbialaphos; N-Acetylphosphinothricin; Rhizocticin C; Rhizocticin D; Demethylphosphinothricin; Methylphosphonate; alpha-D-Ribose 1-methylphosphonate 5-triphosphate; alpha-D-Ribose 1-methylphosphonate 5-phosphate; alpha-D-Ribose 1,2-cyclic phosphate 5-phosphate; D-Ribose 2,5-bisphosphate; 3-Phosphinomethylmalate; 2-Acetamidoethylphosphonate; N-Ethylacetamide; (R)-2-(Phosphonomethyl)malate; (1R)-(2-Amino-1-hydroxyethyl)phosphonate

[Related pathways]
Glycolysis / Gluconeogenesis; Pentose phosphate pathway; Glycine, serine and threonine metabolism
